Glyoxylate and dicarboxylate metabolism - Hymenobacter sp. PAMC 26628
KEGG pathway hyz00630
Organism: Hymenobacter sp. PAMC 26628 (Prokaryotes > Bacteria > Bacteroidota > Hymenobacter)
Derived from the reference map by orthology, which does not show that the pathway is active here.
Class: Metabolism > Carbohydrate metabolism

Glyoxylate cycle (module M00012, partly present)
1. Acetyl-CoA + Oxaloacetate <=> Citrate. Citrate + CoA <=> Acetyl-CoA + H2O + Oxaloacetate (R00351, EC 2.3.3.1). Catalysed by citrate synthase: gltA (AXW84_08245).
2. Citrate <=> cis-Aconitate. Citrate <=> cis-Aconitate + H2O (R01325, EC 4.2.1.3). Catalysed by aconitate hydratase A / 2-methylisocitrate dehydratase: AXW84_06410.
3. cis-Aconitate <=> Isocitrate. Isocitrate <=> cis-Aconitate + H2O (R01900, EC 4.2.1.3). Catalysed by aconitate hydratase A / 2-methylisocitrate dehydratase: AXW84_06410.
4. Isocitrate => Glyoxylate. Reaction R00479. No gene is listed for this step.
5. Acetyl-CoA + Glyoxylate => (S)-Malate. Reaction R00472 or R00473 then R10612. No gene is listed for this step.
6. (S)-Malate <=> Oxaloacetate. (S)-Malate + NAD+ <=> Oxaloacetate + NADH + H+ (R00342, EC 1.1.1.37). Catalysed by malate dehydrogenase: AXW84_04845.

Propanoyl-CoA metabolism, propanoyl-CoA => succinyl-CoA (module M00741, partly present)
1. Propanoyl-CoA => (S)-Methylmalonyl-CoA. ATP + Propanoyl-CoA + HCO3- <=> ADP + Orthophosphate + (S)-Methylmalonyl-CoA (R01859, EC 6.4.1.3). Catalysed by propionyl-CoA carboxylase beta subunit: AXW84_05150.
2. (S)-Methylmalonyl-CoA => (R)-Methylmalonyl-CoA. (R)-Methylmalonyl-CoA <=> (S)-Methylmalonyl-CoA (R02765, EC 5.1.99.1). Catalysed by methylmalonyl-CoA/ethylmalonyl-CoA epimerase: AXW84_13610.
3. (R)-Methylmalonyl-CoA <=> Succinyl-CoA (R00833, EC 5.4.99.2). Catalysed by methylmalonyl-CoA mutase: AXW84_16250, AXW84_16260.

Further reactions
  Acetyl-CoA => Acetoacetyl-CoA. 2 Acetyl-CoA <=> CoA + Acetoacetyl-CoA (R00238, EC 2.3.1.9). Catalysed by acetyl-CoA C-acetyltransferase: AXW84_07975.
  (2S)-Ethylmalonyl-CoA <=> (2R)-Ethylmalonyl-CoA (R09979, EC 5.1.99.1). Catalysed by methylmalonyl-CoA/ethylmalonyl-CoA epimerase: AXW84_13610.
  2-Phosphoglycolate => Glycolate. 2-Phosphoglycolate + H2O <=> Glycolate + Orthophosphate (R01334, EC 3.1.3.18). Catalysed by phosphoglycolate phosphatase: AXW84_22630.
  Hydrogen peroxide => Oxygen. 2 Hydrogen peroxide <=> Oxygen + 2 H2O (R00009, EC 1.11.1.6). Catalysed by catalase: katE (AXW84_09920), AXW84_20185.
  Glycine => L-Serine. 5,10-Methylenetetrahydrofolate + Glycine + H2O <=> Tetrahydrofolate + L-Serine (R00945, EC 2.1.2.1). Catalysed by glycine hydroxymethyltransferase: glyA (AXW84_20380).
  Glycine => Ammonia. Glycine + Tetrahydrofolate + NAD+ <=> 5,10-Methylenetetrahydrofolate + Ammonia + CO2 + NADH + H+ (R01221, EC 1.4.1.27). Catalysed by glycine cleavage system P protein (glycine dehydrogenase): AXW84_01485; dihydrolipoyl dehydrogenase: AXW84_01595, AXW84_05650; glycine cleavage system T protein (aminomethyltransferase): AXW84_16040; glycine cleavage system H protein: AXW84_18840.
  Oxalate => Formate. Oxalate <=> Formate + CO2 (R00522, EC 4.1.1.2). Catalysed by oxalate decarboxylase: AXW84_20175.
  L-Glutamate => L-Glutamine. ATP + L-Glutamate + Ammonia <=> ADP + Orthophosphate + L-Glutamine (R00253, EC 6.3.1.2). Catalysed by glutamine synthetase: AXW84_07775.
  Hydroxypyruvate <=> 2-Hydroxy-3-oxopropanoate (R01394, EC 5.3.1.22). Catalysed by hydroxypyruvate isomerase: AXW84_12410.
  Acetate => Acetyl-CoA. ATP + Acetate + CoA <=> AMP + Diphosphate + Acetyl-CoA (R00235, EC 6.2.1.1). Catalysed by acetyl-CoA synthetase: AXW84_08885.
  4-Hydroxy-2-oxoglutarate <=> Pyruvate + Glyoxylate (R00470, EC 4.1.3.42). Catalysed by 2-dehydro-3-deoxyphosphogluconate aldolase / (4S)-4-hydroxy-2-oxoglutarate aldolase: AXW84_07065.
  N-Formylderivatives => Formate. 10-Formyltetrahydrofolate + H2O <=> Formate + Tetrahydrofolate (R00944, EC 3.5.1.10). Catalysed by formyltetrahydrofolate deformylase: AXW84_13935.
  N-Formylderivatives => Formate. L-Formylkynurenine + H2O <=> Formate + L-Kynurenine (R01959, EC 3.5.1.9). Catalysed by arylformamidase: AXW84_13330.

Modules complete in this genome
  Glycine cleavage system (M00621)
